Pathway: Pentose phosphate pathway - Acidithiobacillus ferridurans
KEGG pathway afj00030
Organism: Acidithiobacillus ferridurans (Prokaryotes > Bacteria > other Pseudomonadota > Acidithiobacillus)
The steps and any description are KEGG's general ones. This genome's genes are matched to them by orthology.
Class: Metabolism > Carbohydrate metabolism

The pentose phosphate pathway is a process of glucose turnover that produces NADPH as reducing equivalents and pentoses as essential parts of nucleotides. There are two different phases in the pathway. One is irreversible oxidative phase in which glucose-6P is converted to ribulose-5P by oxidative decarboxylation, and NADPH is generated. The other is reversible non-oxidative phase in which phosphorylated sugars are interconverted to generate xylulose-5P, ribulose-5P, and ribose-5P. Phosphoribosyl pyrophosphate (PRPP) formed from ribose-5P is an activated compound used in the biosynthesis of histidine and purine/pyrimidine nucleotides. This pathway map also shows the Entner-Doudoroff pathway where 6-P-gluconate is dehydrated and then cleaved into pyruvate and glyceraldehyde-3P.

Pentose phosphate pathway, oxidative phase, glucose-6P => ribulose-5P (module M00006, complete in this genome):
1. beta-D-Glucose 6-phosphate => D-Glucono-1,5-lactone 6-phosphate. beta-D-Glucose 6-phosphate + NADP+ <=> D-Glucono-1,5-lactone 6-phosphate + NADPH + H+ (R02736, EC 1.1.1.363, 1.1.1.49). Catalysed by glucose-6-phosphate 1-dehydrogenase: AFERRID_00640, AFERRID_01200, AFERRID_30130. Alternatively: beta-D-Glucose 6-phosphate + NAD+ <=> D-Glucono-1,5-lactone 6-phosphate + NADH + H+ (R10907, EC 1.1.1.363). Catalysed by glucose-6-phosphate 1-dehydrogenase: AFERRID_00640, AFERRID_01200, AFERRID_30130.
2. D-Glucono-1,5-lactone 6-phosphate => 6-Phospho-D-gluconate. D-Glucono-1,5-lactone 6-phosphate + H2O <=> 6-Phospho-D-gluconate (R02035, EC 3.1.1.31). Catalysed by 6-phosphogluconolactonase: AFERRID_07850.
3. 6-Phospho-D-gluconate => D-Ribulose 5-phosphate. 6-Phospho-D-gluconate + NADP+ <=> D-Ribulose 5-phosphate + CO2 + NADPH + H+ (R01528, EC 1.1.1.44). Catalysed by 6-phosphogluconate dehydrogenase: AFERRID_00630, AFERRID_30120. Alternatively: 6-Phospho-D-gluconate + NAD+ <=> D-Ribulose 5-phosphate + CO2 + NADH + H+ (R10221, EC 1.1.1.343). Catalysed by 6-phosphogluconate dehydrogenase: AFERRID_00630, AFERRID_30120.

Pentose phosphate pathway, non-oxidative phase, fructose-6P => ribose-5P (module M00007, complete in this genome):
1. D-Fructose 6-phosphate + D-Glyceraldehyde 3-phosphate <=> D-Erythrose 4-phosphate + D-Xylulose 5-phosphate (R01067, EC 2.2.1.1). Catalysed by transketolase: AFERRID_00620, AFERRID_15380.
2. D-Erythrose 4-phosphate + D-Fructose 6-phosphate <=> Sedoheptulose 7-phosphate + D-Glyceraldehyde 3-phosphate. Sedoheptulose 7-phosphate + D-Glyceraldehyde 3-phosphate <=> D-Erythrose 4-phosphate + D-Fructose 6-phosphate (R08575, EC 2.2.1.2). Catalysed by transaldolase: AFERRID_16500.
3. Sedoheptulose 7-phosphate + D-Glyceraldehyde 3-phosphate <=> D-Ribose 5-phosphate + D-Xylulose 5-phosphate (R01641, EC 2.2.1.1). Catalysed by transketolase: AFERRID_00620, AFERRID_15380.
4. D-Xylulose 5-phosphate <=> D-Ribulose 5-phosphate. D-Ribulose 5-phosphate <=> D-Xylulose 5-phosphate (R01529, EC 5.1.3.1). Catalysed by ribulose-phosphate 3-epimerase: AFERRID_15430.
5. D-Ribulose 5-phosphate <=> D-Ribose 5-phosphate. Reaction R01056. No gene is listed for this step.

Pentose phosphate pathway (Pentose phosphate cycle) (module M00004, partly present):
1. beta-D-Glucose 6-phosphate => D-Glucono-1,5-lactone 6-phosphate. Reaction R02736 (AFERRID_00640, AFERRID_01200, AFERRID_30130), as in step 1 of module M00006. Alternatively: Reaction R10907 (AFERRID_00640, AFERRID_01200, AFERRID_30130), as in step 1 of module M00006.
2. D-Glucono-1,5-lactone 6-phosphate => 6-Phospho-D-gluconate. Reaction R02035 (AFERRID_07850), as in step 2 of module M00006.
3. 6-Phospho-D-gluconate => D-Ribulose 5-phosphate. Reaction R01528 (AFERRID_00630, AFERRID_30120), as in step 3 of module M00006. Alternatively: Reaction R10221 (AFERRID_00630, AFERRID_30120), as in step 3 of module M00006.
4. D-Ribulose 5-phosphate <=> D-Xylulose 5-phosphate. Reaction R01529 (AFERRID_15430), as in step 4 of module M00007.
5. From the product of step 3: D-Ribulose 5-phosphate <=> D-Ribose 5-phosphate. Reaction R01056. No gene is listed for this step.
6. D-Ribose 5-phosphate + D-Xylulose 5-phosphate <=> Sedoheptulose 7-phosphate + D-Glyceraldehyde 3-phosphate. Reaction R01641 (AFERRID_00620, AFERRID_15380), as in step 3 of module M00007.
7. Sedoheptulose 7-phosphate + D-Glyceraldehyde 3-phosphate <=> D-Erythrose 4-phosphate + D-Fructose 6-phosphate. Reaction R08575 (AFERRID_16500), as in step 2 of module M00007.
8. D-Erythrose 4-phosphate + D-Xylulose 5-phosphate <=> D-Fructose 6-phosphate + D-Glyceraldehyde 3-phosphate. Reaction R01067 (AFERRID_00620, AFERRID_15380), as in step 1 of module M00007.
9. D-Fructose 6-phosphate <=> alpha-D-Glucose 6-phosphate. alpha-D-Glucose 6-phosphate <=> D-Fructose 6-phosphate (R13199, EC 5.3.1.9). Catalysed by glucose-6-phosphate isomerase: AFERRID_08720.
10. alpha-D-Glucose 6-phosphate <=> beta-D-Glucose 6-phosphate (R02739, EC 5.3.1.9). Catalysed by glucose-6-phosphate isomerase: AFERRID_08720.

Formaldehyde assimilation, ribulose monophosphate pathway (module M00345, partly present):
1. D-Ribulose 5-phosphate + Formaldehyde <=> D-arabino-Hex-3-ulose 6-phosphate. Reaction R05338. No gene is listed for this step.
2. D-arabino-Hex-3-ulose 6-phosphate <=> D-Fructose 6-phosphate. Reaction R05339. No gene is listed for this step.
3. D-Fructose 6-phosphate => D-Fructose 1,6-bisphosphate. ATP + D-Fructose 6-phosphate <=> ADP + D-Fructose 1,6-bisphosphate (R00756, EC 2.7.1.11). Catalysed by 6-phosphofructokinase 2: AFERRID_27760.
4. D-Fructose 1,6-bisphosphate <=> D-Glyceraldehyde 3-phosphate. D-Fructose 1,6-bisphosphate <=> Glycerone phosphate + D-Glyceraldehyde 3-phosphate (R01068, EC 4.1.2.13). Catalysed by fructose-bisphosphate aldolase, class II: AFERRID_15420, AFERRID_24640; fructose-bisphosphate aldolase / 6-deoxy-5-ketofructose 1-phosphate synthase: AFERRID_27730.

Further reactions:
* D-Ribose 5-phosphate <=> 5-Phospho-alpha-D-ribose 1-diphosphate. ATP + D-Ribose 5-phosphate <=> AMP + 5-Phospho-alpha-D-ribose 1-diphosphate (R01049, EC 2.7.6.1). Catalysed by ribose-phosphate pyrophosphokinase: AFERRID_07160.
* D-Xylulose 5-phosphate => D-Glyceraldehyde 3-phosphate. D-Xylulose 5-phosphate + Orthophosphate <=> Acetyl phosphate + D-Glyceraldehyde 3-phosphate + H2O (R01621, EC 4.1.2.9). Catalysed by xylulose-5-phosphate/fructose-6-phosphate phosphoketolase: AFERRID_00550.
* D-Fructose 1,6-bisphosphate => D-Fructose 6-phosphate. D-Fructose 1,6-bisphosphate + H2O <=> D-Fructose 6-phosphate + Orthophosphate (R00762, EC 3.1.3.11). Catalysed by fructose-1,6-bisphosphatase II: AFERRID_15370; fructose-1,6-bisphosphatase I: AFERRID_12190.
* alpha-D-Glucose 6-phosphate <=> beta-D-Fructose 6-phosphate (R02740, EC 5.3.1.9). Catalysed by glucose-6-phosphate isomerase: AFERRID_08720.
* alpha-D-Ribose 1-phosphate <=> D-Ribose 5-phosphate (R01057, EC 5.4.2.2). Catalysed by phosphoglucomutase: AFERRID_03990.
* beta-D-Glucose <=> D-Glucono-1,5-lactone. beta-D-Glucose + NAD+ <=> D-Glucono-1,5-lactone + NADH + H+ (R01520, EC 1.1.1.47). Catalysed by glucose 1-dehydrogenase: AFERRID_00840, AFERRID_29480.
* beta-D-Glucose <=> D-Glucono-1,5-lactone. beta-D-Glucose + NADP+ <=> D-Glucono-1,5-lactone + NADPH + H+ (R01521, EC 1.1.1.47). Catalysed by glucose 1-dehydrogenase: AFERRID_00840, AFERRID_29480.

Other genes on the map:
* AFERRID_18610: Ribose-5-phosphate isomerase

Modules complete in this genome:
* PRPP biosynthesis, ribose-5P => PRPP (M00005)
* Pentose phosphate pathway, oxidative phase, glucose-6P => ribulose-5P (M00006)
* Pentose phosphate pathway, non-oxidative phase, fructose-6P => ribose-5P (M00007)
